Organism: Schinkia azotoformans LMG 9581. Proteins placed by automatic annotation (unreviewed entries).

Sub-pathway: CTP from cytidine
Step 1 of 3: uridine/cytidine kinase (EC 2.7.1.48). Genes: udk (BAZO_03225, K6E5U7)
  uridine + ATP = UMP + ADP + H(+) [RHEA:16825]
  cytidine + ATP = CMP + ADP + H(+) [RHEA:24674]

Pathway: CTP biosynthesis via salvage pathway (pyrimidine metabolism) in Schinkia azotoformans LMG 9581.
